Pathway: Phenylalanine, tyrosine and tryptophan biosynthesis - Oryzias melastigma (Indian medaka)
KEGG pathway oml00400
Organism: Oryzias melastigma (Indian medaka) (Eukaryotes > Animals > Fishes > other Teleostei)
Genes are placed on KEGG's reference pathway by orthology. The organism may not use every step.
Class: Metabolism > Amino acid metabolism

Reactions
Phenylpyruvate <=> L-Phenylalanine. L-Phenylalanine + 2-Oxoglutarate <=> Phenylpyruvate + L-Glutamate (R00694, EC 2.6.1.1, 2.6.1.5). Catalysed by tyrosine aminotransferase: tat (112152848); aspartate aminotransferase, cytoplasmic: 112157276, got1 (112161735); aspartate aminotransferase, mitochondrial: got2b (112160968).
3-(4-Hydroxyphenyl)pyruvate <=> L-Tyrosine. L-Tyrosine + 2-Oxoglutarate <=> 3-(4-Hydroxyphenyl)pyruvate + L-Glutamate (R00734, EC 2.6.1.1, 2.6.1.5). Catalysed by tyrosine aminotransferase: tat; aspartate aminotransferase, cytoplasmic: 112157276, got1; aspartate aminotransferase, mitochondrial: got2b.
L-Phenylalanine => Phenylpyruvate. L-Phenylalanine + H2O + Oxygen <=> Phenylpyruvate + Ammonia + Hydrogen peroxide (R00689, EC 1.4.3.2). Catalysed by L-amino-acid oxidase: il4i1 (112149798), 112155644, 112155698, 112156072, 112156354, 112156355.
L-Phenylalanine => L-Tyrosine. Tetrahydrobiopterin + L-Phenylalanine + Oxygen <=> Dihydrobiopterin + L-Tyrosine + H2O (R01795, EC 1.14.16.1). Catalysed by phenylalanine-4-hydroxylase: pah (112159077).
L-Tyrosine => 3-(4-Hydroxyphenyl)pyruvate. L-Tyrosine + H2O + Oxygen <=> 3-(4-Hydroxyphenyl)pyruvate + Ammonia + Hydrogen peroxide (R00729, EC 1.4.3.2). Catalysed by L-amino-acid oxidase: il4i1, 112155644, 112155698, 112156072, 112156354, 112156355.
